N-acetylneuraminate degradation in Cronobacter sakazakii ATCC BAA-894

Class: Amino-sugar metabolism. Proteins placed by automatic annotation (unreviewed entries).

Sub-pathway: D-fructose 6-phosphate from N-acetylneuraminate
Step 1 of 5: N-acetylneuraminate lyase (EC 4.1.3.3). Genes: nanA (ESA_03612, A7MJD2)
  aceneuramate = aldehydo-N-acetyl-D-mannosamine + pyruvate [RHEA:23296]
Step 3 of 5: N-acylglucosamine-6-phosphate 2-epimerase (EC 5.1.3.9). Genes: nanE (ESA_00529, A7MJ73)
  an N-acyl-D-glucosamine 6-phosphate = an N-acyl-D-mannosamine 6-phosphate [RHEA:23932]
